FBXO45: predicted functional interactions
Reactome functional interaction network. Organism: Homo sapiens.

FBXO45 has a predicted functional interaction (classifier score) with CUL1 (0.94), MYCBP2 (0.99), SKP1 (0.93), SPSB2 (0.89).